Pathway: Biosynthesis of various plant secondary metabolites - Idiomarina sp. X4
KEGG pathway idi00999
Organism: Idiomarina sp. X4 (Prokaryotes > Bacteria > other Gammaproteobacteria > Idiomarina)
Projected from a reference pathway through KEGG orthologs, so not all of it need apply to this organism.
Class: Metabolism > Biosynthesis of other secondary metabolites

Reactions
- L-Methionine => S-Adenosyl-L-methionine. Orthophosphate + Diphosphate + S-Adenosyl-L-methionine <=> ATP + L-Methionine + H2O (R00177, EC 2.5.1.6). Catalysed by S-adenosylmethionine synthetase: metK (CWC33_07655).
- 3-Dehydroshikimate => 3,5-Dehydroshikimate. 3-Dehydroshikimate + NADP+ <=> 3,5-Dehydroshikimate + NADPH + H+ (R12885, EC 1.1.1.25). Catalysed by shikimate dehydrogenase: CWC33_05380.
